EMBL GEMs Paenibacillus bovis BD3526: Reactions with no subsystem
Organism: Paenibacillus bovis BD3526
16 reactions and 15 genes.

reaction | equation | compartment | EC | gene rule | PMID
Alcohol dehydrogenase (propanol) | NAD+ + 1-Propanol ⇌ H+ + NADH + Propanal | cytosol | 1.1.1.202 | WP_060532138.1 | -
Oxygen Independent coproporphyrinogen-III oxidase | 2 S-Adenosyl-L-methionine + Coproporphyrinogen III + 2 NADPH + 2 Ferredoxin (oxidized form 4:2) → 2 CO2 + 2 5'-Deoxyadenosine + 2 H+ + 2 L-Methionine + 2 NADP+ + Protoporphyrinogen IX + 2 Ferredoxin (reduced form 4:2) | cytosol | - | WP_060536863.1 | -
Biomass reaction | 0.000215957 10-Formyltetrahydrofolate + 0.497466 L-Alanine + 0.000215957 S-Adenosyl-L-methionine + 0.286451 L-Arginine + 0.233442 L-Asparagine + 0.233442 L-Aspartate + 52.4155 ATP + 0.00504062 Calcium + 0.00504062 Chloride + 0.000557809 CoA + 9.68419e-05 Co2+ + 0.129292 CTP + 0.000686609 Cu2+ + 0.0886878 L-Cysteine + 0.0253397 DATP + 0.0261638 DCTP + 0.0261638 DGTP + 0.0253397 DTTP + 0.000215957 FAD + 0.00650293 Fe2+ + 0.00756142 Fe3+ + 0.254849 L-Glutamine + 0.254849 L-Glutamate + 0.59329 Glycine + 0.208303 GTP + 47.0666 H2O + 0.0917461 L-Histidine + 0.281354 L-Isoleucine + 0.189029 Potassium + 0.436303 L-Leucine + 0.332324 L-Lysine + 0.148832 L-Methionine + 0.00840103 Magnesium + 0.000215957 5,10-Methylenetetrahydrofolate + 0.000669178 Mn2+ + 9.68419e-05 Menaquinol 8 + 0.00177318 NAD+ + 0.000432883 NADP+ + 0.179414 L-Phenylalanine + 0.214074 L-Proline + 0.000215957 Pyridoxal 5'-phosphate + 0.000215957 Riboflavin + 0.208977 L-Serine + 0.004201 Sulfate + 0.000215957 5,6,7,8-Tetrahydrofolate + 0.000215957 Thiamine diphosphate + 0.245675 L-Threonine + 0.0550478 L-Tryptophan + 0.133541 L-Tyrosine + 0.0968419 Undecaprenyl-diphospho-N-acetylmuramoyl-(N-acetylglucosamine)-L-ala-D-glu-meso-2,6-diaminopimeloyl-D-ala-D-ala + 0.139553 UTP + 0.409798 L-Valine + 0.000330231 Zinc → 52.2462 ADP + 52.2462 H+ + 52.242 Phosphate + 0.749462 Diphosphate | cytosol | - | - | -
NAD(P)H-flavin oxidoreductase | Reduced FMN + NADP+ → FMN + H+ + NADPH | cytosol | 1.5.1.39 | WP_060535289.1 | -
Glutathione peroxidase | Oxidized glutathione + 2 H2O ⇌ 2 Reduced glutathione + Hydrogen peroxide | extracellular space | - | WP_060533527.1 | -
IMP cyclohydrolase | 5-Formamido-1-(5-phospho-D-ribosyl)imidazole-4-carboxamide → H2O + IMP | cytosol | 3.5.4.10 | WP_060532644.1 | -
Acetohydroxy acid isomeroreductase | (S)-2-Acetolactate + H+ + NADPH → (R)-2,3-Dihydroxy-3-methylbutanoate + NADP+ | cytosol | 1.1.1.86 | WP_046212959.1 | -
Nicotinate phosphoribosyltransferase | Nicotinate D-ribonucleotide + Diphosphate ⇌ H+ + Nicotinate + 5-Phospho-alpha-D-ribose 1-diphosphate | cytosol | - | WP_060534574.1 | -
Phosphoglycerate kinase | 3-Phospho-D-glyceroyl phosphate + ADP ⇌ 3-Phospho-D-glycerate + ATP | cytosol | - | WP_060531919.1 | -
Phosphoglycerate mutase | 3-Phospho-D-glycerate ⇌ D-Glycerate 2-phosphate | cytosol | 5.4.2.12 | WP_060531922.1 or WP_060536212.1 | -
SCYSSL | 2 Reduced glutathione + S-Sulfo-L-cysteine ⇌ L-Cysteine + Oxidized glutathione + H+ + Sulfite | cytosol | - | - | -
Cysteine lyase (nadph) | L-Cysteine + H+ + NADPH → L-Alanine + Hydrogen sulfide + NADP+ | cytosol | - | WP_060536612.1 | -
O succinylhomoserine lyase  L cysteine | L-Cysteine + O-Succinyl-L-homoserine → H+ + Succinate + L Cystathionine | cytosol | - | WP_060533808.1 | -
Cystathionine g lyase | H2O + L Cystathionine → 2-Oxobutanoate + L-Cysteine + Ammonium | cytosol | - | WP_060534987.1 | -
Cystathionine b lyase | H2O + L Cystathionine → L-Homocysteine + Ammonium + Pyruvate | cytosol | - | WP_060533810.1 | -
Cystathionine b synthase | L-Homocysteine + L-Serine → H2O + L Cystathionine | cytosol | - | WP_060534986.1 | -

Genes: WP_060532138.1, WP_060536863.1, WP_060536612.1, WP_060534987.1, WP_060533810.1, WP_060534986.1, WP_060535289.1, WP_060533527.1, WP_060532644.1, WP_046212959.1, WP_060534574.1, WP_060531919.1, WP_060531922.1, WP_060536212.1, WP_060533808.1